MapMan bin: Photosynthesis > photorespiration > phosphoglycolate phosphatase
Species: Vanilla planifolia
Database: MapMan bin assignment (PLAZA 5.0)
Identifier: 1.3.1
Parent bin: Photosynthesis > photorespiration

Genes assigned to this bin (2):
- HPP92_026389
- HPP92_013585
